Gluconeogenesis in Thermosporothrix hazakensis

Class: Carbohydrate biosynthesis. Proteins placed by automatic annotation (unreviewed entries).

Member: triose-phosphate isomerase (EC 5.3.1.1). Genes: tpiA (EI42_05257, A0A326U2P4)
  D-glyceraldehyde 3-phosphate = dihydroxyacetone phosphate [RHEA:18585]
Member: phosphoenolpyruvate carboxykinase (ATP) (EC 4.1.1.49). Genes: pckA (EI42_04498, A0A326U371)
  oxaloacetate + ATP = phosphoenolpyruvate + ADP + CO2 [RHEA:18617]
